One subsystem of EMBL GEMs Desulfovibrio bastinii DSM 16055, a genome-scale metabolic model of Desulfovibrio bastinii DSM 16055: 101 reactions and 35 genes.
The model file names no subsystems; reactions are grouped by the subsystem or pathway that their identifiers have in BiGG, VMH, KEGG or MetaCyc, so a group may be only a fragment of its pathway.

- Acetoacetyl-ACP + H+ + NADPH <=> (3R)-3-Hydroxyacyl-[acyl-carrier protein] + NADP+ in the cytosol. 3-oxoacyl-[acyl-carrier-protein] reductase (n-C4:0) (EC 1.1.1.100), encoded by WP_027180351.1.
- (3R)-3-Hydroxyacyl-[acyl-carrier protein] => But-2-enoyl-[acyl-carrier protein] + H2O in the cytosol. 3-hydroxyacyl-[acyl-carrier-protein] dehydratase (n-C4:0) (EC 4.2.1.58), encoded by WP_027178183.1.
- But-2-enoyl-[acyl-carrier protein] + H+ + NADH => Butyryl-ACP (n-C4:0ACP) + NAD+ in the cytosol. Enoyl-[acyl-carrier-protein] reductase (NADH) (n-C4:0) (EC 2.3.1.-), encoded by WP_027179306.1.
- Butyryl-ACP (n-C4:0ACP) + H+ + Malonyl-[acyl-carrier protein] => 3-Oxohexanoyl-[acyl-carrier protein] + Acyl carrier protein + CO2 in the cytosol. 3-oxoacyl-[acyl-carrier-protein] synthase (n-C6:0) (EC 2.3.1.86), encoded by WP_027180350.1 or WP_027180353.1.
- 3-Oxohexanoyl-[acyl-carrier protein] + H+ + NADPH <=> (R)-3-Hydroxyhexanoyl-[acyl-carrier protein] + NADP+ in the cytosol. 3-oxoacyl-[acyl-carrier-protein] reductase (n-C6:0) (EC 2.3.1.86), encoded by WP_027180351.1.
- (R)-3-Hydroxyhexanoyl-[acyl-carrier protein] => H2O + Trans-Hex-2-enoyl-[acyl-carrier protein] in the cytosol. 3-hydroxyacyl-[acyl-carrier-protein] dehydratase (n-C6:0) (EC 4.2.1.59), encoded by WP_027178183.1.
- H+ + NADH + Trans-Hex-2-enoyl-[acyl-carrier protein] => Hexanoyl-ACP (n-C6:0ACP) + NAD+ in the cytosol. Enoyl-[acyl-carrier-protein] reductase (NADH) (n-C6:0) (EC 2.3.1.-), encoded by WP_027179306.1.
- H+ + Hexanoyl-ACP (n-C6:0ACP) + Malonyl-[acyl-carrier protein] => 3-Oxooctanoyl-[acyl-carrier protein] + Acyl carrier protein + CO2 in the cytosol. 3-oxoacyl-[acyl-carrier-protein] synthase (n-C8:0) (EC 2.3.1.86), encoded by WP_027180350.1 or WP_027180353.1.
- 3-Oxooctanoyl-[acyl-carrier protein] + H+ + NADPH <=> (R)-3-Hydroxyoctanoyl-[acyl-carrier protein] + NADP+ in the cytosol. 3-oxoacyl-[acyl-carrier-protein] reductase (n-C8:0) (EC 2.3.1.86), encoded by WP_027180351.1.
- (R)-3-Hydroxyoctanoyl-[acyl-carrier protein] => H2O + Trans-Oct-2-enoyl-[acyl-carrier protein] in the cytosol. 3-hydroxyacyl-[acyl-carrier-protein] dehydratase (n-C8:0) (EC 4.2.1.59), encoded by WP_027178183.1.
- H+ + NADH + Trans-Oct-2-enoyl-[acyl-carrier protein] => NAD+ + Octanoyl-ACP (n-C8:0ACP) in the cytosol. Enoyl-[acyl-carrier-protein] reductase (NADH) (n-C8:0) (EC 2.3.1.-), encoded by WP_027179306.1.
- H+ + Malonyl-[acyl-carrier protein] + Octanoyl-ACP (n-C8:0ACP) => 3-Oxodecanoyl-[acyl-carrier protein] + Acyl carrier protein + CO2 in the cytosol. 3-oxoacyl-[acyl-carrier-protein] synthase (n-C10:0) (EC 2.3.1.86), encoded by WP_027180350.1 or WP_027180353.1.
- 3-Oxodecanoyl-[acyl-carrier protein] + H+ + NADPH <=> (R)-3-Hydroxydecanoyl-[acyl-carrier protein] + NADP+ in the cytosol. 3-oxoacyl-[acyl-carrier-protein] reductase (n-C10:0) (EC 2.3.1.86), encoded by WP_027180351.1.
- (R)-3-Hydroxydecanoyl-[acyl-carrier protein] => H2O + Trans-Dec-2-enoyl-[acyl-carrier protein] in the cytosol. 3-hydroxyacyl-[acyl-carrier-protein] dehydratase (n-C10:0) (EC 4.2.1.59), encoded by WP_027178183.1.
- H+ + NADH + Trans-Dec-2-enoyl-[acyl-carrier protein] => Decanoyl-ACP (n-C10:0ACP) + NAD+ in the cytosol. Enoyl-[acyl-carrier-protein] reductase (NADH) (n-C10:0) (EC 2.3.1.-), encoded by WP_027179306.1.
- Decanoyl-ACP (n-C10:0ACP) + H+ + Malonyl-[acyl-carrier protein] => 3-Oxododecanoyl-[acyl-carrier protein] + Acyl carrier protein + CO2 in the cytosol. 3-oxoacyl-[acyl-carrier-protein] synthase (n-C12:0) (EC 2.3.1.86), encoded by WP_027180350.1 or WP_027180353.1.
- 3-Oxododecanoyl-[acyl-carrier protein] + H+ + NADPH <=> (R)-3-Hydroxydodecanoyl-[acyl-carrier protein] + NADP+ in the cytosol. 3-oxoacyl-[acyl-carrier-protein] reductase (n-C12:0) (EC 2.3.1.86), encoded by WP_027180351.1.
- (R)-3-Hydroxydodecanoyl-[acyl-carrier protein] => H2O + Trans-Dodec-2-enoyl-[acyl-carrier protein] in the cytosol. 3-hydroxyacyl-[acyl-carrier-protein] dehydratase (n-C12:0) (EC 4.2.1.59), encoded by WP_027178183.1.
- H+ + NADH + Trans-Dodec-2-enoyl-[acyl-carrier protein] => Dodecanoyl-ACP (n-C12:0ACP) + NAD+ in the cytosol. Enoyl-[acyl-carrier-protein] reductase (NADH) (n-C12:0) (EC 2.3.1.-), encoded by WP_027179306.1.
- Dodecanoyl-ACP (n-C12:0ACP) + H+ + Malonyl-[acyl-carrier protein] => 3-Oxotetradecanoyl-[acyl-carrier protein] + Acyl carrier protein + CO2 in the cytosol. 3-oxoacyl-[acyl-carrier-protein] synthase (n-C14:0) (EC 2.3.1.86), encoded by WP_027180350.1 or WP_027180353.1.
- 3-Oxotetradecanoyl-[acyl-carrier protein] + H+ + NADPH <=> (R)-3-Hydroxytetradecanoyl-[acyl-carrier protein] + NADP+ in the cytosol. 3-oxoacyl-[acyl-carrier-protein] reductase (n-C14:0) (EC 2.3.1.86), encoded by WP_027180351.1.
- (R)-3-Hydroxytetradecanoyl-[acyl-carrier protein] => H2O + Trans-Tetradec-2-enoyl-[acyl-carrier protein] in the cytosol. 3-hydroxyacyl-[acyl-carrier-protein] dehydratase (n-C14:0) (EC 4.2.1.59), encoded by WP_027178183.1.
- H+ + NADH + Trans-Tetradec-2-enoyl-[acyl-carrier protein] => Myristoyl-ACP (n-C14:0ACP) + NAD+ in the cytosol. Enoyl-[acyl-carrier-protein] reductase (NADH) (n-C14:0) (EC 2.3.1.-), encoded by WP_027179306.1.
- H+ + Malonyl-[acyl-carrier protein] + Myristoyl-ACP (n-C14:0ACP) => 3-Oxohexadecanoyl-[acyl-carrier protein] + Acyl carrier protein + CO2 in the cytosol. 3-oxoacyl-[acyl-carrier-protein] synthase (n-C16:0) (EC 2.3.1.86), encoded by WP_027180350.1 or WP_027180353.1.
- 3-Oxohexadecanoyl-[acyl-carrier protein] + H+ + NADPH <=> R-3-hydroxypalmitoyl-[acyl-carrier protein] + NADP+ in the cytosol. 3-oxoacyl-[acyl-carrier-protein] reductase (n-C16:0) (EC 2.3.1.86), encoded by WP_027180351.1.
- R-3-hydroxypalmitoyl-[acyl-carrier protein] => H2O + Trans-Hexadec-2-enoyl-[acyl-carrier protein] in the cytosol. 3-hydroxyacyl-[acyl-carrier-protein] dehydratase (n-C16:0) (EC 4.2.1.59), encoded by WP_027178183.1.
- H+ + NADH + Trans-Hexadec-2-enoyl-[acyl-carrier protein] => NAD+ + Palmitoyl-ACP (n-C16:0ACP) in the cytosol. Enoyl-[acyl-carrier-protein] reductase (NADH) (n-C16:0) (EC 1.3.1.9), encoded by WP_027179306.1.
- H+ + Malonyl-[acyl-carrier protein] + Palmitoyl-ACP (n-C16:0ACP) => 3-Oxooctadecanoyl-[acyl-carrier protein] + Acyl carrier protein + CO2 in the cytosol. 3-oxoacyl-[acyl-carrier-protein] synthase (n-C18:0) (EC 2.3.1.41), encoded by WP_027180350.1 or WP_027180353.1.
- 3-Oxooctadecanoyl-[acyl-carrier protein] + H+ + NADPH <=> (R)-3-Hydroxyoctadecanoyl-[acyl-carrier protein] + NADP+ in the cytosol. 3-oxoacyl-[acyl-carrier-protein] reductase (n-C18:0) (EC 1.1.1.100), encoded by WP_027180351.1.
- (R)-3-Hydroxyoctadecanoyl-[acyl-carrier protein] => H2O + Trans-octadec-2-enoyl-[acyl-carrier protein] in the cytosol. 3-hydroxyacyl-[acyl-carrier-protein] dehydratase (n-C18:0) (EC 4.2.1.61), encoded by WP_027178183.1.
- H+ + NADH + Trans-octadec-2-enoyl-[acyl-carrier protein] => NAD+ + Octadecanoyl-ACP (n-C18:0ACP) in the cytosol. Enoyl-[acyl-carrier-protein] reductase (NADH) (n-C18:0) (EC 1.3.1.9), encoded by WP_027179306.1.
- H+ + NADPH + Trans-octadec-2-enoyl-[acyl-carrier protein] => NADP+ + Octadecanoyl-ACP (n-C18:0ACP) in the cytosol. Enoyl-[acyl-carrier-protein] reductase (NADPH) (n-C18:0) (EC 1.3.1.10), encoded by WP_027179306.1.
- Acyl carrier protein + ATP + Tetradecenoate (n-C14:1) => AMP + Diphosphate + Cis-tetradec-7-enoyl-[acyl-carrier protein] (n-C14:1) in the cytosol. Acyl-[acyl-carrier-protein] synthetase  (n-C14:1) (EC 6.2.1.20), no gene assigned.
- H+ + Malonyl-[acyl-carrier protein] + Cis-tetradec-7-enoyl-[acyl-carrier protein] (n-C14:1) => 3-oxo-cis-palm-9-eoyl-[acyl-carrier protein] + Acyl carrier protein + CO2 in the cytosol. 3-oxoacyl-[acyl-carrier-protein] synthase (n-C16:1) (EC 2.3.1.41), encoded by WP_027180350.1 or WP_027180353.1.
- 3-oxo-cis-palm-9-eoyl-[acyl-carrier protein] + H+ + NADPH => (R)-3-hydroxy-cis-palm-9-eoyl-[acyl-carrier protein] + NADP+ in the cytosol. 3-oxoacyl-[acyl-carrier-protein] reductase (n-C16:1) (EC 1.1.1.100), encoded by WP_027180351.1.
- (R)-3-hydroxy-cis-palm-9-eoyl-[acyl-carrier protein] => H2O + Trans-3-cis-9-palmitoleoyl-[acyl-carrier protein] in the cytosol. 3-hydroxyacyl-[acyl-carrier-protein] dehydratase (n-C16:1) (EC 4.2.1.61), encoded by WP_027178183.1.
- H+ + NADH + Trans-3-cis-9-palmitoleoyl-[acyl-carrier protein] => Cis-hexadec-9-enoyl-[acyl-carrier protein] (n-C16:1) + NAD+ in the cytosol. Enoyl-[acyl-carrier-protein] reductase (NADH) (n-C16:1) (EC 1.3.1.9), encoded by WP_027179306.1.
- H+ + Cis-hexadec-9-enoyl-[acyl-carrier protein] (n-C16:1) + Malonyl-[acyl-carrier protein] => 3-oxo-cis-vacc-11-enoyl-[acyl-carrier protein] + Acyl carrier protein + CO2 in the cytosol. 3-oxoacyl-[acyl-carrier-protein] synthase (n-C18:1) (EC 2.3.1.179), encoded by WP_027180350.1 or WP_027180353.1.
- 3-oxo-cis-vacc-11-enoyl-[acyl-carrier protein] + H+ + NADPH => (R)-3-hydroxy-cis-vacc-11-enoyl-[acyl-carrier protein] + NADP+ in the cytosol. 3-oxoacyl-[acyl-carrier-protein] reductase (n-C18:1) (EC 1.1.1.100), encoded by WP_027180351.1.
- (R)-3-hydroxy-cis-vacc-11-enoyl-[acyl-carrier protein] => H2O + Trans-3-cis-11-vacceoyl-[acyl-carrier protein] in the cytosol. 3-hydroxyacyl-[acyl-carrier-protein] dehydratase (n-C18:1) (EC 4.2.1.61), encoded by WP_027178183.1.
- H+ + NADH + Trans-3-cis-11-vacceoyl-[acyl-carrier protein] => NAD+ + Cis-octadec-11-enoyl-[acyl-carrier protein] (n-C18:1) in the cytosol. Enoyl-[acyl-carrier-protein] reductase (NADH) (n-C18:1) (EC 1.3.1.9), encoded by WP_027179306.1.
- H+ + NADPH + Trans-3-cis-11-vacceoyl-[acyl-carrier protein] => NADP+ + Cis-octadec-11-enoyl-[acyl-carrier protein] (n-C18:1) in the cytosol. Enoyl-[acyl-carrier-protein] reductase (NADPH) (n-C18:1) (EC 1.3.1.10), encoded by WP_027179306.1.
- Acyl carrier protein + ATP + Hexadecanoate (n-C16:0) => AMP + Palmitoyl-ACP (n-C16:0ACP) + Diphosphate in the cytosol. Acyl-[acyl-carrier-protein] synthetase  (n-C16:0) (EC 6.2.1.20), no gene assigned.
- Acyl carrier protein + ATP + Octadecenoate (n-C18:1) => AMP + Cis-octadec-11-enoyl-[acyl-carrier protein] (n-C18:1) + Diphosphate in the cytosol. Acyl-[acyl-carrier-protein] synthetase  (n-C18:1), no gene assigned.
- Acyl carrier protein + ATP + Octadecanoate (n-C18:0) => AMP + Octadecanoyl-ACP (n-C18:0ACP) + Diphosphate in the cytosol. Acyl-[acyl-carrier-protein] synthetase  (n-C18:0) (EC 6.2.1.20), no gene assigned.
- Acyl carrier protein + ATP + Dodecanoate (n-C12:0) => AMP + Dodecanoyl-ACP (n-C12:0ACP) + Diphosphate in the cytosol. Acyl-[acyl-carrier-protein] synthetase  (n-C12:0) (EC 6.2.1.), no gene assigned.
- H+ + NADPH + Trans-3-cis-9-palmitoleoyl-[acyl-carrier protein] => Cis-hexadec-9-enoyl-[acyl-carrier protein] (n-C16:1) + NADP+ in the cytosol. Enoyl-[acyl-carrier-protein] reductase (NADPH) (n-C16:1) (EC 1.3.1.10), encoded by WP_027179306.1.
- H+ + NADPH + Trans-Hexadec-2-enoyl-[acyl-carrier protein] => NADP+ + Palmitoyl-ACP (n-C16:0ACP) in the cytosol. Enoyl-[acyl-carrier-protein] reductase (NADPH) (n-C16:0) (EC 1.3.1.10), encoded by WP_027179306.1.
- H+ + NADPH + Trans-Tetradec-2-enoyl-[acyl-carrier protein] => Myristoyl-ACP (n-C14:0ACP) + NADP+ in the cytosol. Enoyl-[acyl-carrier-protein] reductase (NADPH) (n-C14:0) (EC 2.3.1.86), encoded by WP_027179306.1.
- H+ + NADPH + Trans-Dodec-2-enoyl-[acyl-carrier protein] => Dodecanoyl-ACP (n-C12:0ACP) + NADP+ in the cytosol. Enoyl-[acyl-carrier-protein] reductase (NADPH) (n-C12:0) (EC 2.3.1.86), encoded by WP_027179306.1.
- H+ + NADPH + Trans-Dec-2-enoyl-[acyl-carrier protein] => Decanoyl-ACP (n-C10:0ACP) + NADP+ in the cytosol. Enoyl-[acyl-carrier-protein] reductase (NADPH) (n-C10:0) (EC 2.3.1.86), encoded by WP_027179306.1.
- Trans-Dec-2-enoyl-[acyl-carrier protein] <=> Cis-dec-3-enoyl-[acyl-carrier protein] (n-C10:1) in the cytosol. Trans-2-decenoyl-ACP isomerase, encoded by WP_027178183.1.
- Cis-dec-3-enoyl-[acyl-carrier protein] (n-C10:1) + H+ + Malonyl-[acyl-carrier protein] => 3-oxo-cis-dodec-5-enoyl-[acyl-carrier protein] + Acyl carrier protein + CO2 in the cytosol. 3-oxoacyl-[acyl-carrier-protein] synthase (n-C12:1) (EC 2.3.1.41), encoded by WP_027180350.1 or WP_027180353.1.
- 3-oxo-cis-dodec-5-enoyl-[acyl-carrier protein] + H+ + NADPH => (R)-3-hydroxy-cis-dodec-5-enoyl-[acyl-carrier protein] + NADP+ in the cytosol. 3-oxoacyl-[acyl-carrier-protein] reductase (n-C12:1) (EC 1.1.1.100), encoded by WP_027180351.1.
- (R)-3-hydroxy-cis-dodec-5-enoyl-[acyl-carrier protein] => H2O + Trans-3-cis-5-dodecenoyl-[acyl-carrier protein] in the cytosol. 3-hydroxyacyl-[acyl-carrier-protein] dehydratase (n-C12:1) (EC 4.2.1.61), encoded by WP_027178183.1.
- H+ + NADH + Trans-3-cis-5-dodecenoyl-[acyl-carrier protein] => Cis-dodec-5-enoyl-[acyl-carrier protein] (n-C12:1) + NAD+ in the cytosol. Enoyl-[acyl-carrier-protein] reductase (NADH) (n-C12:1) (EC 1.3.1.9), encoded by WP_027179306.1.
- Cis-dodec-5-enoyl-[acyl-carrier protein] (n-C12:1) + H+ + Malonyl-[acyl-carrier protein] => 3-oxo-cis-myristol-7-eoyl-[acyl-carrier protein] + Acyl carrier protein + CO2 in the cytosol. 3-oxoacyl-[acyl-carrier-protein] synthase (n-C14:1) (EC 2.3.1.41), encoded by WP_027180350.1 or WP_027180353.1.
- 3-oxo-cis-myristol-7-eoyl-[acyl-carrier protein] + H+ + NADPH => (R)-3-hydroxy-cis-myristol-7-eoyl-[acyl-carrier protein] + NADP+ in the cytosol. 3-oxoacyl-[acyl-carrier-protein] reductase (n-C14:1) (EC 1.1.1.100), encoded by WP_027180351.1.
- (R)-3-hydroxy-cis-myristol-7-eoyl-[acyl-carrier protein] => H2O + Trans-3-cis-7-myristoleoyl-[acyl-carrier protein] in the cytosol. 3-hydroxyacyl-[acyl-carrier-protein] dehydratase (n-C14:1) (EC 4.2.1.61), encoded by WP_027178183.1.
- H+ + NADH + Trans-3-cis-7-myristoleoyl-[acyl-carrier protein] => NAD+ + Cis-tetradec-7-enoyl-[acyl-carrier protein] (n-C14:1) in the cytosol. Enoyl-[acyl-carrier-protein] reductase (NADH) (n-C14:1) (EC 1.3.1.9), encoded by WP_027179306.1.
- H+ + NADPH + Trans-3-cis-7-myristoleoyl-[acyl-carrier protein] => NADP+ + Cis-tetradec-7-enoyl-[acyl-carrier protein] (n-C14:1) in the cytosol. Enoyl-[acyl-carrier-protein] reductase (NADPH) (n-C14:1) (EC 1.3.1.10), encoded by WP_027179306.1.
- H+ + NADPH + Trans-3-cis-5-dodecenoyl-[acyl-carrier protein] => Cis-dodec-5-enoyl-[acyl-carrier protein] (n-C12:1) + NADP+ in the cytosol. Enoyl-[acyl-carrier-protein] reductase (NADPH) (n-C12:1) (EC 1.3.1.10), encoded by WP_027179306.1.
- H+ + NADPH + Trans-Oct-2-enoyl-[acyl-carrier protein] => NADP+ + Octanoyl-ACP (n-C8:0ACP) in the cytosol. Enoyl-[acyl-carrier-protein] reductase (NADPH) (n-C8:0) (EC 2.3.1.86), encoded by WP_027179306.1.
- H+ + NADPH + Trans-Hex-2-enoyl-[acyl-carrier protein] => Hexanoyl-ACP (n-C6:0ACP) + NADP+ in the cytosol. Enoyl-[acyl-carrier-protein] reductase (NADPH) (n-C6:0) (EC 2.3.1.86), encoded by WP_027179306.1.
- But-2-enoyl-[acyl-carrier protein] + H+ + NADPH => Butyryl-ACP (n-C4:0ACP) + NADP+ in the cytosol. Enoyl-[acyl-carrier-protein] reductase (NADPH) (n-C4:0) (EC 2.3.1.86), encoded by WP_027179306.1.
- 2 D-Alanine + ATP <=> ADP + D-Alanyl-D-alanine + H+ + Phosphate in the cytosol. D-alanine-D-alanine ligase (reversible) (EC 6.3.2.4), encoded by WP_027180148.1.
- D-Alanyl-D-alanine + ATP + UDP-N-acetylmuramoyl-L-alanyl-D-gamma-glutamyl-meso-2,6-diaminopimelate => ADP + H+ + Phosphate + UDP-N-acetylmuramoyl-L-alanyl-D-glutamyl-meso-2,6-diaminopimeloyl-D-alanyl-D-alanine in the cytosol. UDP-N-acetylmuramoyl-L-alanyl-D-glutamyl-meso-2,6-diaminopimeloyl-D-alanyl-D-alanine synthetase (EC 6.3.2.10), encoded by WP_027180327.1.
- Undecaprenyl phosphate + UDP-N-acetylmuramoyl-L-alanyl-D-glutamyl-meso-2,6-diaminopimeloyl-D-alanyl-D-alanine => Undecaprenyl-diphospho-N-acetylmuramoyl-L-alanyl-D-glutamyl-meso-2,6-diaminopimeloyl-D-alanyl-D-alanine + UMP in the cytosol. Phospho-N-acetylmuramoyl-pentapeptide-transferase (meso-2,6-diaminopimelate) (EC 2.7.8.13), encoded by WP_027180328.1.
- UDP-N-acetyl-D-glucosamine + Undecaprenyl-diphospho-N-acetylmuramoyl-L-alanyl-D-glutamyl-meso-2,6-diaminopimeloyl-D-alanyl-D-alanine => H+ + Undecaprenyl-diphospho-N-acetylmuramoyl-(N-acetylglucosamine)-L-ala-D-glu-meso-2,6-diaminopimeloyl-D-ala-D-ala + UDP in the cytosol. UDP-N-acetylglucosamine-N-acetylmuramyl-(pentapeptide)pyrophosphoryl-undecaprenol N-acetylglucosamine transferase (EC 2.4.1.227), encoded by WP_027180331.1.
- H2O + Tetradecanoyl-CoA (n-C14:0CoA) => CoA + H+ + Tetradecanoate (n-C14:0) in the cytosol. Fatty-acid-CoA thioesterase (tetradecanoate) (EC 3.1.2.2), encoded by WP_051294881.1.
- H2O + Palmitoyl-CoA (n-C16:0CoA) => CoA + H+ + Hexadecanoate (n-C16:0) in the cytosol. Fatty-acid-CoA thioesterase (hexadecanoate) (EC 3.1.2.22), encoded by WP_051294881.1.
- ATP [cytosol] + CoA [cytosol] + H+ [periplasm] + Tetradecenoate (n-C14:1) [periplasm] => AMP [cytosol] + H+ [cytosol] + Diphosphate [cytosol] + Tetradecenoyl-CoA (n-C14:1CoA) [cytosol]. Fatty-acid-CoA ligase (tetradecenoate transport via vectoral Co-A coupling), no gene assigned.
- H2O + Tetradecenoyl-CoA (n-C14:1CoA) => CoA + H+ + Tetradecenoate (n-C14:1) in the cytosol. Fatty-acid-CoA thioesterase (tetradecenoate), no gene assigned.
- ATP [cytosol] + CoA [cytosol] + H+ [periplasm] + Hexadecenoate (n-C16:1) [periplasm] => AMP [cytosol] + H+ [cytosol] + Hexadecenoyl-CoA (n-C16:1CoA) [cytosol] + Diphosphate [cytosol]. Fatty-acid-CoA ligase (hexadecenoate transport via vectoral Co-A coupling), no gene assigned.
- H2O + Hexadecenoyl-CoA (n-C16:1CoA) => CoA + H+ + Hexadecenoate (n-C16:1) in the cytosol. Fatty-acid-CoA thioesterase (hexadecenoate), encoded by WP_051294881.1.
- ATP [cytosol] + CoA [cytosol] + H+ [periplasm] + Octadecanoate (n-C18:0) [periplasm] => AMP [cytosol] + H+ [cytosol] + Diphosphate [cytosol] + Stearoyl-CoA (n-C18:0CoA) [cytosol]. Fatty-acid-CoA ligase (octadecanoate transport via vectoral Co-A coupling), no gene assigned.
- H2O + Stearoyl-CoA (n-C18:0CoA) => CoA + H+ + Octadecanoate (n-C18:0) in the cytosol. Fatty-acid-CoA thioesterase (octadecanoate) (EC 3.1.2.2), no gene assigned.
- Acetyl-CoA + D-Glucosamine 1-phosphate => N-Acetyl-D-glucosamine 1-phosphate + CoA + H+ in the cytosol. Glucosamine-1-phosphate N-acetyltransferase (EC 2.3.1.157), encoded by WP_027177728.1 or WP_027179572.1.
- N-Acetyl-D-glucosamine 1-phosphate + H+ + UTP => Diphosphate + UDP-N-acetyl-D-glucosamine in the cytosol. UDP-N-acetylglucosamine diphosphorylase (EC 2.7.7.23), encoded by WP_027177728.1 or WP_027179572.1.
- UDP-N-acetyl-D-glucosamine + Undecaprenyl phosphate => UMP + Undecaprenyl diphospho N-acetyl-glucosamine in the cytosol. UDP-N-acetylglucosamine:undecaprenylphosphate N-acetylglucosamine -1-phosphate transferase, no gene assigned.
- Phosphoenolpyruvate + UDP-N-acetyl-D-glucosamine => Phosphate + UDP-N-acetyl-3-O-(1-carboxyvinyl)-D-glucosamine in the cytosol. UDP-N-acetylglucosamine 1-carboxyvinyltransferase (EC 2.5.1.7), encoded by WP_027178835.1.
- H+ + NADPH + UDP-N-acetyl-3-O-(1-carboxyvinyl)-D-glucosamine => NADP+ + UDP-N-acetylmuramate in the cytosol. UDP-N-acetylenolpyruvoylglucosamine reductase (EC 1.3.1.98), encoded by WP_027180333.1.
- L-Alanine + ATP + UDP-N-acetylmuramate => ADP + H+ + Phosphate + UDP-N-acetylmuramoyl-L-alanine in the cytosol. UDP-N-acetylmuramoyl-L-alanine synthetase (EC 6.3.2.8), encoded by WP_027180332.1.
- ATP + D-Glutamate + UDP-N-acetylmuramoyl-L-alanine => ADP + H+ + Phosphate + UDP-N-acetylmuramoyl-L-alanyl-D-glutamate in the cytosol. UDP-N-acetylmuramoyl-L-alanyl-D-glutamate synthetase (EC 6.3.2.9), encoded by WP_027180329.1.
- Meso-2,6-Diaminoheptanedioate + ATP + UDP-N-acetylmuramoyl-L-alanyl-D-glutamate => ADP + H+ + Phosphate + UDP-N-acetylmuramoyl-L-alanyl-D-gamma-glutamyl-meso-2,6-diaminopimelate in the cytosol. UDP-N-acetylmuramoyl-L-alanyl-D-glutamyl-meso-2,6-diaminopimelate synthetase (EC 6.3.2.13), encoded by WP_027180326.1.
- DTTP + D-Glucose 1-phosphate + H+ => DTDPglucose + Diphosphate in the cytosol. Glucose-1-phosphate thymidylyltransferase (EC 2.7.7.24), encoded by WP_027180413.1.
- DTDPglucose => DTDP-4-dehydro-6-deoxy-D-glucose + H2O in the cytosol. DTDPglucose 4,6-dehydratase (EC 4.2.1.46), encoded by WP_027178015.1 or WP_034633069.1.
- DTDP-4-dehydro-6-deoxy-D-glucose => DTDP-4-dehydro-6-deoxy-L-mannose in the cytosol. DTDP-4-dehydrorhamnose 3,5-epimerase (EC 5.1.3.13), encoded by WP_027180077.1.
- DTDP-4-dehydro-6-deoxy-L-mannose + H+ + NADPH => DTDP-L-rhamnose + NADP+ in the cytosol. DTDP-4-dehydrorhamnose reductase (EC 1.1.1.133), encoded by WP_034632264.1.
- D-Glucose 1-phosphate + H+ + UTP => Diphosphate + UDPglucose in the cytosol. UTP-glucose-1-phosphate uridylyltransferase (irreversible) (EC 2.7.7.9), encoded by WP_027179265.1.
- H2O + 2 NAD+ + UDPglucose => 3 H+ + 2 NADH + UDP-D-glucuronate in the cytosol. UDPglucose 6-dehydrogenase (EC 1.1.1.22), encoded by WP_027179516.1 or WP_051294856.1.
- D-Fructose 6-phosphate + L-Glutamine => D-Glucosamine 6-phosphate + L-Glutamate in the cytosol. Glutamine-fructose-6-phosphate transaminase (EC 2.6.1.16), encoded by WP_027179331.1.
- D-Glucosamine 1-phosphate <=> D-Glucosamine 6-phosphate in the cytosol. Phosphoglucosamine mutase (EC 5.4.2.10), encoded by WP_027179266.1 or WP_027180051.1.
- D-Glutamate <=> L-Glutamate in the cytosol. Glutamate racemase (EC 5.1.1.3), encoded by WP_027177749.1.
- H2O + 1D-myo-Inositol 1-phosphate => Myo-Inositol + Phosphate in the cytosol. Myo-inositol 1-phosphatase (EC 3.1.3.25), encoded by WP_027178728.1.
- H2O + Undecaprenyl diphosphate => H+ + Phosphate + Undecaprenyl phosphate in the cytosol. Undecaprenyl-diphosphatase, encoded by WP_027178746.1.
- Undecaprenyl phosphate + Uridine 5''-diphospho-{beta}-4-deoxy-4-amino-L-arabinose => Undecaprenyl phosphate-4-amino-4-deoxy-L-arabinose + UDP in the cytosol. Undecaprenyl phosphate 4-amino-4-deoxy L-arabinose synthase, encoded by WP_051294852.1.
- H2O + Undecaprenyl diphosphate => H+ + Phosphate + Undecaprenyl phosphate in the periplasm. Undecaprenyl-diphosphatase (periplasm), encoded by WP_027178746.1.
- UDPgalactose => UDP-D-galacto-1,4-furanose in the cytosol. UDPgalactopyranose mutase (EC 5.4.99.9), encoded by WP_027177745.1 or WP_027179730.1.
- GDP-D-mannose + H2O => GMP + 2 H+ + D-Mannose 1-phosphate in the cytosol. GDP-mannose phyrophosphatase (EC 3.6.1.21), no gene assigned.
- GDP + H+ + D-Mannose 1-phosphate => GDP-D-mannose + Phosphate in the cytosol. Mannose-1-phosphate guanylyltransferase (GDP) (EC 2.7.7.22), encoded by WP_027178952.1.

Subsystem: Cell Envelope Biosynthesis